Pathway: Xylene degradation - Ralstonia wenshanensis
KEGG pathway rwe00622
Organism: Ralstonia wenshanensis (Prokaryotes > Bacteria > Betaproteobacteria > Ralstonia)
The steps and any description are KEGG's general ones. This genome's genes are matched to them by orthology.
Only part of this genome's gene assignments is listed here.
Class: Metabolism > Xenobiotics biodegradation and metabolism

Benzoate degradation, benzoate => catechol / methylbenzoate => methylcatechol (module M00551, complete in this genome):
Step 1: Benzoate => (1R,6S)-1,6-Dihydroxycyclohexa-2,4-diene-1-carboxylate. Benzoate + NADH + H+ + Oxygen <=> (1R,6S)-1,6-Dihydroxycyclohexa-2,4-diene-1-carboxylate + NAD+ (R05621, EC 1.14.12.10). Catalysed by benzoate/toluate 1,2-dioxygenase subunit alpha: KOL96_15095; benzoate/toluate 1,2-dioxygenase subunit beta: benB (KOL96_15100); benzoate/toluate 1,2-dioxygenase reductase component: KOL96_15105.
Step 2: (1R,6S)-1,6-Dihydroxycyclohexa-2,4-diene-1-carboxylate => Catechol. (1R,6S)-1,6-Dihydroxycyclohexa-2,4-diene-1-carboxylate + NAD+ <=> Catechol + NADH + CO2 + H+ (R00813, EC 1.3.1.25). Catalysed by dihydroxycyclohexadiene carboxylate dehydrogenase: KOL96_15110.
Step 3: New starting compound: Toluate => cis-1,2-Dihydroxy-4-methylcyclohexa-3,5-diene-1-carboxylate. Toluate + Oxygen + NADH + H+ <=> cis-1,2-Dihydroxy-4-methylcyclohexa-3,5-diene-1-carboxylate + NAD+ (R05290, EC 1.14.12.-). Catalysed by benzoate/toluate 1,2-dioxygenase subunit alpha: KOL96_15095; benzoate/toluate 1,2-dioxygenase subunit beta: benB; benzoate/toluate 1,2-dioxygenase reductase component: KOL96_15105.
Step 4: cis-1,2-Dihydroxy-4-methylcyclohexa-3,5-diene-1-carboxylate => 4-Methylcatechol. cis-1,2-Dihydroxy-4-methylcyclohexa-3,5-diene-1-carboxylate + NAD+ <=> 4-Methylcatechol + CO2 + NADH + H+ (R05292, EC 1.3.1.67). Catalysed by dihydroxycyclohexadiene carboxylate dehydrogenase: KOL96_15110.
Step 5: New starting compound: o-Toluate => 1,2-Dihydroxy-6-methylcyclohexa-3,5-dienecarboxylate. o-Toluate + Oxygen + NADH + H+ <=> 1,2-Dihydroxy-6-methylcyclohexa-3,5-dienecarboxylate + NAD+ (R05428, EC 1.14.12.-). Catalysed by benzoate/toluate 1,2-dioxygenase subunit alpha: KOL96_15095; benzoate/toluate 1,2-dioxygenase subunit beta: benB; benzoate/toluate 1,2-dioxygenase reductase component: KOL96_15105.
Step 6: 1,2-Dihydroxy-6-methylcyclohexa-3,5-dienecarboxylate => 2,3-Dihydroxytoluene. 1,2-Dihydroxy-6-methylcyclohexa-3,5-dienecarboxylate + NAD+ <=> 2,3-Dihydroxytoluene + NADH + CO2 + H+ (R05314, EC 1.3.1.68). Catalysed by dihydroxycyclohexadiene carboxylate dehydrogenase: KOL96_15110.
Step 7: New starting compound: m-Methylbenzoate => 1,6-Dihydroxy-5-methylcyclohexa-2,4-dienecarboxylate. m-Methylbenzoate + NADH + Oxygen + H+ <=> 1,6-Dihydroxy-5-methylcyclohexa-2,4-dienecarboxylate + NAD+ (R05665, EC 1.14.12.-). Catalysed by benzoate/toluate 1,2-dioxygenase subunit alpha: KOL96_15095; benzoate/toluate 1,2-dioxygenase subunit beta: benB; benzoate/toluate 1,2-dioxygenase reductase component: KOL96_15105.
Step 8: 1,6-Dihydroxy-5-methylcyclohexa-2,4-dienecarboxylate => 2,3-Dihydroxytoluene. 1,6-Dihydroxy-5-methylcyclohexa-2,4-dienecarboxylate + NAD+ <=> 2,3-Dihydroxytoluene + CO2 + NADH + H+ (R05309, EC 1.3.1.-). Catalysed by dihydroxycyclohexadiene carboxylate dehydrogenase: KOL96_15110.

Further reactions:
* p-Tolualdehyde => Toluate. p-Tolualdehyde + NADP+ + H2O <=> Toluate + NADPH + H+ (R05289, EC 1.2.1.28). Catalysed by benzaldehyde dehydrogenase (NAD): KOL96_18190.
* 2-Methylbenzaldehyde => o-Toluate. 2-Methylbenzaldehyde + NADP+ + H2O <=> o-Toluate + NADPH + H+ (R05663, EC 1.2.1.28). Catalysed by benzaldehyde dehydrogenase (NAD): KOL96_18190.
* 3-Methylbenzaldehyde => m-Methylbenzoate. 3-Methylbenzaldehyde + NADP+ + H2O <=> m-Methylbenzoate + NADPH + H+ (R05664, EC 1.2.1.28). Catalysed by benzaldehyde dehydrogenase (NAD): KOL96_18190.
* 2-Hydroxy-5-methyl-cis,cis-muconate <=> 2-Oxo-5-methyl-cis-muconate (R05389, EC 5.3.2.6). Catalysed by 4-oxalocrotonate tautomerase: KOL96_00780, KOL96_04935, KOL96_11815.
* Toluate => cis-1,2-Dihydroxy-4-methylcyclohexa-3,5-diene-1-carboxylate. Toluate + Oxygen + NADPH + H+ <=> cis-1,2-Dihydroxy-4-methylcyclohexa-3,5-diene-1-carboxylate + NADP+ (R05291, EC 1.14.12.-). Catalysed by benzoate/toluate 1,2-dioxygenase subunit alpha: KOL96_15095; benzoate/toluate 1,2-dioxygenase subunit beta: benB; benzoate/toluate 1,2-dioxygenase reductase component: KOL96_15105.
* cis-1,2-Dihydroxy-4-methylcyclohexa-3,5-diene-1-carboxylate => 4-Methylcatechol. cis-1,2-Dihydroxy-4-methylcyclohexa-3,5-diene-1-carboxylate + NADP+ <=> 4-Methylcatechol + CO2 + NADPH + H+ (R05293, EC 1.3.1.67). Catalysed by dihydroxycyclohexadiene carboxylate dehydrogenase: KOL96_15110.

Modules complete in this genome:
* Benzoate degradation, benzoate => catechol / methylbenzoate => methylcatechol (M00551)
